MapMan bin: Protein biosynthesis > translation initiation > Pre-Initiation Complex (PIC) module > eIF2 Met-tRNA binding factor activity > eIF2-regulatory factor (eIF5C)
Species: Trochodendron aralioides
Database: MapMan bin assignment (PLAZA 5.0)
Identifier: 17.4.1.2.4
Parent bin: Protein biosynthesis > translation initiation > Pre-Initiation Complex (PIC) module > eIF2 Met-tRNA binding factor activity

Genes assigned to this bin (2):
- TAR365G1231
- TAR636G0205
